Tetrahydrofolate biosynthesis in Polysphondylium violaceum

Class: Cofactor biosynthesis. Proteins placed by automatic annotation (unreviewed entries).

Sub-pathway: 7,8-dihydrofolate from 2-amino-4-hydroxy-6-hydroxymethyl-7,8-dihydropteridine diphosphate and 4-aminobenzoate
Step 1 of 2: dihydropteroate synthase (EC 2.5.1.15); 2-amino-4-hydroxy-6-hydroxymethyldihydropteridine diphosphokinase (EC 2.7.6.3). Genes: CYY_008233 (A0A8J4UXG5)
  (7,8-dihydropterin-6-yl)methyl diphosphate + 4-aminobenzoate = 7,8-dihydropteroate + diphosphate [RHEA:19949]
  6-hydroxymethyl-7,8-dihydropterin + ATP = (7,8-dihydropterin-6-yl)methyl diphosphate + AMP + H(+) [RHEA:11412]

Not placed at a step:
Other members. Genes: CYY_003022 (A0A8J4V6C8)
